MapMan bin: Protein biosynthesis > organelle machinery > plastidial ribosome > plastidial ribosome-associated proteins
Species: Lonicera japonica
Database: MapMan bin assignment (PLAZA 5.0)
Identifier: 17.7.2.3
Parent bin: Protein biosynthesis > organelle machinery > plastidial ribosome
Child terms with annotated genes: Protein biosynthesis > organelle machinery > plastidial ribosome > plastidial ribosome-associated proteins > hibernation-promoting factor (PSRP1) (1); Protein biosynthesis > organelle machinery > plastidial ribosome > plastidial ribosome-associated proteins > ribosome biogenesis factor (PAC) (2); Protein biosynthesis > organelle machinery > plastidial ribosome > plastidial ribosome-associated proteins > ribosome biogenesis factor (CRASS) (1); Protein biosynthesis > organelle machinery > plastidial ribosome > plastidial ribosome-associated proteins > ribosome biogenesis factor (RsgA) (1); Protein biosynthesis > organelle machinery > plastidial ribosome > plastidial ribosome-associated proteins > ribosome biogenesis factor (RBF1) (2); Protein biosynthesis > organelle machinery > plastidial ribosome > plastidial ribosome-associated proteins > ribosome biogenesis GTPase (RgbA) (1)

Protein biosynthesis > organelle machinery > plastidial ribosome > plastidial ribosome-associated proteins > hibernation-promoting factor (PSRP1) (1):
- Lj3A895G46

Protein biosynthesis > organelle machinery > plastidial ribosome > plastidial ribosome-associated proteins > ribosome biogenesis factor (PAC) (2):
- Lj2C1178T3
- Lj9C654T2

Protein biosynthesis > organelle machinery > plastidial ribosome > plastidial ribosome-associated proteins > ribosome biogenesis factor (CRASS) (1):
- Lj7C409T13

Protein biosynthesis > organelle machinery > plastidial ribosome > plastidial ribosome-associated proteins > ribosome biogenesis factor (RsgA) (1):
- Lj3A1066G66

Protein biosynthesis > organelle machinery > plastidial ribosome > plastidial ribosome-associated proteins > ribosome biogenesis factor (RBF1) (2):
Lj9A385G33, Lj9A383T66

Protein biosynthesis > organelle machinery > plastidial ribosome > plastidial ribosome-associated proteins > ribosome biogenesis GTPase (RgbA) (1):
Lj2A1172G33
